Phenylalanine metabolism - Staphylococcus casei
KEGG pathway scaq00360
Organism: Staphylococcus casei (Prokaryotes > Bacteria > Bacilli > Staphylococcus)
Projected from a reference pathway through KEGG orthologs, so not all of it need apply to this organism.
Class: Metabolism > Amino acid metabolism

## Reactions
  Phenylpyruvate <=> L-Phenylalanine. L-Phenylalanine + 2-Oxoglutarate <=> Phenylpyruvate + L-Glutamate (R00694, EC 2.6.1.9). Catalysed by histidinol-phosphate aminotransferase: QMO72_02360, hisC (QMO72_10695).
  D-Phenylalanine <=> Phenylpyruvate. D-Phenylalanine + 2-Oxoglutarate <=> Phenylpyruvate + D-Glutamate (R01582, EC 2.6.1.21). Catalysed by D-alanine transaminase: dat (QMO72_05795).
